# Photosynthesis > CAM/C4 photosynthesis > NAD-dependent malate dehydrogenase

Organism: Citrus clementina
Source: MapMan bin assignment (PLAZA 5.0)

Genes assigned to this bin (2):
- LOC18033002 (malate dehydrogenase)
- LOC18046576 (malate dehydrogenase, cytoplasmic)

Identifier: 1.4.2
Parent bin: Photosynthesis > CAM/C4 photosynthesis
